Cell wall organisation > cutin and suberin > export > cuticular lipid transfer accessory factor (LTPG)
Acer truncatum, MapMan bin assignment (PLAZA 5.0)

Identifier: 21.9.4.4
Parent bin: Cell wall organisation > cutin and suberin > export

Genes assigned to this bin (1):
- Atru.chr11.2331
